AMP biosynthesis via salvage pathway in Dromas ardeola

Class: Purine metabolism. Proteins placed by automatic annotation (unreviewed entries).

Sub-pathway: AMP from adenine
Step 1 of 1: adenine phosphoribosyltransferase (EC 2.4.2.7). Genes: Aprt (DROARD_R03567, A0A7K5XQI3)
  AMP + diphosphate = 5-phospho-alpha-D-ribose 1-diphosphate + adenine [RHEA:16609]

Sub-pathway: AMP from adenosine
Step 1 of 1: adenosine kinase (EC 2.7.1.20). Genes: Adk (DROARD_R15263, A0A7K5XDM1)
  adenosine + ATP = AMP + ADP + H(+) [RHEA:20824]
